Pathway: Penicillin and cephalosporin biosynthesis - Gluconobacter thailandicus
KEGG pathway gti00311
Organism: Gluconobacter thailandicus (Prokaryotes > Bacteria > Alphaproteobacteria > Gluconobacter)
Projected from a reference pathway through KEGG orthologs, so not all of it need apply to this organism.
Class: Metabolism > Biosynthesis of other secondary metabolites

Penicillins (Penams) and cephalosporins (cephems) are beta-lactam antibiotics containing 6-aminopenicillanate (6-APA) and 7-aminocephalosporanate (7-ACA) nuclei, respectively. 6-APA and 7-ACA are key intermediates for a variety of semisynthetic penicillin and cephalosporin derivatives. Penicillins are produced only by fungi, while cephalosporins (including cephamycins) are produced by fungi and bacteria. Both antibiotics are synthesized from L-2-aminoadipate, L-cysteine and L-valine through a common pathway. It starts with the condensation of these three amino acids by the non-ribosomal peptide synthetase to form the tripeptide delta-(L-2-aminoadipyl)-L-cysteinyl-D-valine (ACV). The linear ACV tripeptide is then converted to bicyclic isopenicillin N by isopenicillin N synthase, in which the beta-lactam ring is formed. Isopenicillin N is the branch point of penicillin and cephalosporin pathways.

## Reactions
- Cephalosporin C => (7R)-7-(5-Carboxy-5-oxopentanoyl)aminocephalosporinate. Cephalosporin C + H2O + Oxygen <=> (7R)-7-(5-Carboxy-5-oxopentanoyl)aminocephalosporinate + Ammonia + Hydrogen peroxide (R07400, EC 1.4.3.3). Catalysed by D-amino-acid oxidase: FXF46_12830.
- Penicillin => 6-Aminopenicillanate. Penicillin + H2O <=> Carboxylate + 6-Aminopenicillanate (R02170, EC 3.5.1.11). Catalysed by penicillin G amidase: FXF46_13655.
